D-glucarate degradation in Paraburkholderia monticola

Class: Carbohydrate acid metabolism. Proteins placed by automatic annotation (unreviewed entries).

Sub-pathway: 2,5-dioxopentanoate from D-glucarate
Step 1 of 2: glucarate dehydratase (EC 4.2.1.40). Genes: gudD (CI15_22445, A0A149PJ46)
  D-glucarate = 5-dehydro-4-deoxy-D-glucarate + H2O [RHEA:14573]
Step 2 of 2: 5-dehydro-4-deoxyglucarate dehydratase (EC 4.2.1.41). Genes: CI15_10740 (A0A149PUP4)
  5-dehydro-4-deoxy-D-glucarate + H(+) = 2,5-dioxopentanoate + CO2 + H2O [RHEA:24608]
